Cytokinins-O-glucoside biosynthesis

Organism: Triticum dicoccoides
Source: Plant Reactome R-TDI-1119473; GO: cytokinin biosynthetic process (GO:0009691)

Inferred computationally, by protein orthology, from the curated rice pathway; names of forms and residue numbers follow that pathway's proteins.

Part of: Hormone signaling, transport, and metabolism

Steps (the source gives no order):

Step 1. trans-zeatin+UDP-D-glucose->trans-zeatin-O-glucoside+UDP
trans-zeatin + UDP-Glc -> trans-zeatin-O-glucoside + UDP
Takes place in: cytosol
Catalysed by: Trans-zeatin O-beta-D-glucosyltransferase, trans-zeatin O-beta-D-glucosyltransferase activity (EC 2.4.1.203)
Where:
  UDP-Glc = UDP-alpha-D-glucose(2-)
  Trans-zeatin O-beta-D-glucosyltransferase = any of LOC119361677, LOC119270318, Homologues of cytokinin-N-glucosyltransferase 1 (LOC_OS03G60960.1), Homologues of cytokinin-N-glucosyltransferase 1 (LOC_OS07G13634.1), LOC119298889, Homologues of cytokinin-N-glucosyltransferase 1 (LOC_OS11G25454.1), Homologues of cytokinin-O-glucosyltransferase 2 (LOC_OS02G28900.1), Homologues of cytokinin-O-glucosyltransferase 2 (LOC_OS02G36840.1), Homologues of cytokinin-O-glucosyltransferase 2 (LOC_OS02G51930.1), Homologues of cytokinin-O-glucosyltransferase 2 (LOC_OS04G25370.1), Homologues of cytokinin-O-glucosyltransferase 2 (LOC_OS04G25490.1), Homologues of cytokinin-O-glucosyltransferase 2 (LOC_OS04G25800.1), Homologues of cytokinin-O-glucosyltransferase 2 (LOC_OS04G37820.1), Homologues of flavonol-3-O-glycoside-7-O-glucosyltransferase 1 (LOC_OS01G08090.1)
  Homologues of cytokinin-N-glucosyltransferase 1 (LOC_OS03G60960.1) = any of TRIDC5BG074920, LOC119303885
  Homologues of cytokinin-N-glucosyltransferase 1 (LOC_OS07G13634.1) = any of TRIDC3BG083020, TRIDC3AG071960, TRIDC3AG071910
  Homologues of cytokinin-N-glucosyltransferase 1 (LOC_OS11G25454.1) = any of LOC119328279, LOC119336035, TRIDC7BG063210
  Homologues of cytokinin-O-glucosyltransferase 2 (LOC_OS02G28900.1) = any of LOC119310458, TRIDC5AG039410, TRIDC5AG047370, TRIDC5BG041820
  Homologues of cytokinin-O-glucosyltransferase 2 (LOC_OS02G36840.1) = any of LOC119311260, LOC119328316, TRIDC5AG047110
  Homologues of cytokinin-O-glucosyltransferase 2 (LOC_OS02G51930.1) = any of LOC119325542, TRIDC6BG055640, LOC119320360, TRIDC6AG047760, TRIDC3AG012270, TRIDC3BG016500, TRIDC6AG049540, LOC119324407
  Homologues of cytokinin-O-glucosyltransferase 2 (LOC_OS04G25370.1) = any of LOC119318349, TRIDC6BG063640
  Homologues of cytokinin-O-glucosyltransferase 2 (LOC_OS04G25490.1) = any of LOC119288045, TRIDC4AG064040, TRIDC4AG064270, TRIDC7AG005860, LOC119334573, LOC119329073, LOC119354872, LOC119289800, TRIDC3BG026990, TRIDC4AG064030, LOC119332257
  Homologues of cytokinin-O-glucosyltransferase 2 (LOC_OS04G25800.1) = any of LOC119274910, TRIDC1BG036900
  Homologues of cytokinin-O-glucosyltransferase 2 (LOC_OS04G37820.1) = any of TRIDC2BG049360, TRIDC2AG046410
  Homologues of flavonol-3-O-glycoside-7-O-glucosyltransferase 1 (LOC_OS01G08090.1) = any of TRIDC3BG020180, TRIDC3BG020290, LOC119275242, TRIDC3BG020300, LOC119275246, TRIDC3BG020440, TRIDC3AG015520

Step 2. dihydrozeatin+UDP-D-glucose->dihydrozeatin-O-glucoside+UDP
dihydrozeatin + UDP-Glc -> dihydrozeatin-O-glucoside + UDP
Takes place in: cytosol
Catalysed by: Trans-zeatin O-beta-D-glucosyltransferase, glycosyltransferase activity (EC 2.4)

Step 3. cis-zeatin+UDP-D-glucose->cis-zeatin-O-glucoside+UDP
cis-zeatin + UDP-Glc -> cis-zeatin-O-glucoside + UDP
Takes place in: cytosol
Catalysed by: Cis-zeatin O-beta-D-glucosyltransferase, cis-zeatin O-beta-D-glucosyltransferase activity (EC 2.4.1.215)
Where:
  Cis-zeatin O-beta-D-glucosyltransferase = any of LOC119361677, Homologues of cytokinin-N-glucosyltransferase 1 (LOC_OS03G60960.1), Homologues of cytokinin-N-glucosyltransferase 1 (LOC_OS11G25454.1), Homologues of cytokinin-O-glucosyltransferase 2 (LOC_OS02G28900.1), Homologues of cytokinin-O-glucosyltransferase 2 (LOC_OS02G36840.1), Homologues of cytokinin-O-glucosyltransferase 2 (LOC_OS02G51930.1), Homologues of cytokinin-O-glucosyltransferase 2 (LOC_OS04G25370.1), Homologues of cytokinin-O-glucosyltransferase 2 (LOC_OS04G25490.1), Homologues of cytokinin-O-glucosyltransferase 2 (LOC_OS04G25800.1), Homologues of cytokinin-O-glucosyltransferase 2 (LOC_OS04G37820.1), Homologues of flavonol-3-O-glycoside-7-O-glucosyltransferase 1 (LOC_OS01G08090.1)

Step 4. dihydrozeatin-9-N-glucoside+UDP-D-glucose->dihydrozeatin-9-N-glucoside-O-glucoside+UDP
dihydrozeatin-9-N-glucoside + UDP-Glc -> dihydrozeatin-9-N-glucoside-O-glucoside + UDP
Takes place in: cytosol
Catalysed by: Trans-zeatin O-beta-D-glucosyltransferase, glycosyltransferase activity (EC 2.4)
Where:
  dihydrozeatin-9-N-glucoside = 9-(alpha-D-glucosyl)dihydrozeatin

Members (50): LOC119270318, LOC119274910, LOC119275242, LOC119275246, LOC119288045, LOC119289800, LOC119298889, LOC119303885, LOC119310458, LOC119311260, LOC119318349, LOC119320360, LOC119324407, LOC119325542, LOC119328279, LOC119328316, LOC119329073, LOC119332257, LOC119334573, LOC119336035, LOC119354872, LOC119361677, TRIDC1BG036900, TRIDC2AG046410, TRIDC2BG049360, TRIDC3AG012270, TRIDC3AG015520, TRIDC3AG071910, TRIDC3AG071960, TRIDC3BG016500, TRIDC3BG020180, TRIDC3BG020290, TRIDC3BG020300, TRIDC3BG020440, TRIDC3BG026990, TRIDC3BG083020, TRIDC4AG064030, TRIDC4AG064040, TRIDC4AG064270, TRIDC5AG039410, TRIDC5AG047110, TRIDC5AG047370, TRIDC5BG041820, TRIDC5BG074920, TRIDC6AG047760, TRIDC6AG049540, TRIDC6BG055640, TRIDC6BG063640, TRIDC7AG005860, TRIDC7BG063210